Protein homeostasis > ubiquitin-proteasome system > ubiquitin-fold protein conjugation > SUMO conjugation (sumoylation) > ubiquitin-fold protein (SUMO)
Durio zibethinus, MapMan bin assignment (PLAZA 5.0)

Identifier: 19.2.2.2.1
Parent bin: Protein homeostasis > ubiquitin-proteasome system > ubiquitin-fold protein conjugation > SUMO conjugation (sumoylation)

Genes assigned to this bin (11):
- Duzib133G0853
- Duzib133G0936
- Duzib138G1755
- Duzib138G1805
- Duzib151G0712
- Duzib170G0784
- Duzib211G0134
- Duzib211G0699
- Duzib213G0713
- Duzib248G0017
- Duzib268G1324
